L-cysteine biosynthesis in Cyclobacterium amurskyense

Class: Amino-acid biosynthesis. Proteins placed by automatic annotation (unreviewed entries).

Sub-pathway: L-cysteine from L-homocysteine and L-serine
Step 1 of 2: cystathionine beta-synthase (EC 4.2.1.22). Genes: CA2015_2754 (A0A0H4PD36)
  L-homocysteine + L-serine = L,L-cystathionine + H2O [RHEA:10112]

Sub-pathway: L-cysteine from L-serine
Step 2 of 2: cysteine synthase (EC 2.5.1.47). Genes: CA2015_2551 (A0A0H4PUH4)
  O-acetyl-L-serine + hydrogen sulfide = L-cysteine + acetate [RHEA:14829]
